L-asparagine biosynthesis in Neodrepanis coruscans

Class: Amino-acid biosynthesis. Proteins placed by automatic annotation (unreviewed entries).

Sub-pathway: L-asparagine from L-aspartate (L-Gln route)
Step 1 of 1: asparagine synthase (glutamine-hydrolyzing) (EC 6.3.5.4). Genes: Asns (NEOCOR_R03978, A0A7L2RMJ0)
  L-aspartate + L-glutamine + ATP + H2O = L-asparagine + L-glutamate + AMP + diphosphate + H(+) [RHEA:12228]
